Calcium signaling pathway - Lemur catta (Ring-tailed lemur)
KEGG pathway lcat04020
Organism: Lemur catta (Ring-tailed lemur) (Eukaryotes > Animals > Mammals > Primates)
Genes are placed on KEGG's reference pathway by orthology. The organism may not use every step.
Class: Environmental Information Processing > Signal transduction

Ca2+ that enters the cell from the outside is a principal source of signal Ca2+. Entry of Ca2+ is driven by the presence of a large electrochemical gradient across the plasma membrane. Cells use this external source of signal Ca2+ by activating various entry channels with widely different properties. The voltage-operated channels (VOCs) are found in excitable cells and generate the rapid Ca2+ fluxes that control fast cellular processes. There are many other Ca2+-entry channels, such as the receptor-operated channels (ROCs), for example the NMDA (N-methyl-D-aspartate) receptors (NMDARs) that respond to glutamate. There also are second-messenger-operated channels (SMOCs) and store-operated channels (SOCs). The other principal source of Ca2+ for signalling is the internal stores that are located primarily in the endoplasmic/sarcoplasmic reticulum (ER/SR), in which inositol-1,4,5-trisphosphate receptors (IP3Rs) or ryanodine receptors (RYRs) regulate the release of Ca2+. The principal activator of these channels is Ca2+ itself and this process of Ca2+-induced Ca2+ release is central to the mechanism of Ca2+ signalling. Various second messengers or modulators also control the release of Ca2+. IP3, which is generated by pathways using different isoforms of phospholipase C (PLCbeta, delta, epsilon, gamma and zeta), regulates the IP3Rs. Cyclic ADP-ribose (cADPR) releases Ca2+ via RYRs. Nicotinic acid adenine dinucleotide phosphate (NAADP) may activate a distinct Ca2+ release mechanism on separate acidic Ca2+ stores. Ca2+ release via the NAADP-sensitive mechanism may also feedback onto either RYRs or IP3Rs. cADPR and NAADP are generated by CD38. This enzyme might be sensitive to the cellular metabolism, as ATP and NADH inhibit it. The influx of Ca2+ from the environment or release from internal stores causes a very rapid and dramatic increase in cytoplasmic calcium concentration, which has been widely exploited for signal transduction. Some proteins, such as troponin C (TnC) involved in muscle contraction, directly bind to and sense Ca2+. However, in other cases Ca2+ is sensed through intermediate calcium sensors such as calmodulin (CALM).

Interactions and regulation (reference wiring, genes placed by orthology)
SLC8A2/SLC8A1/SLC8A3 is linked to Sodium cation and Calcium cation (relation type not given).
Calcium cation is linked to PLCD3/PLCD1/PLCD4 and MCU (relation type not given).
PLCD3/PLCD1/PLCD4 is linked to ITPR1/ITPR2/ITPR3 via D-myo-Inositol 1,4,5-trisphosphate.
PLCD3/PLCD1/PLCD4 is linked to PRKCA/PRKCB/PRKCG via Diacylglycerol.
ITPR1/ITPR2/ITPR3 is linked to Calcium cation (relation type not given).
PRKCA/PRKCB/PRKCG is linked to Calcium cation (relation type not given).
CHRM1 group (CHRM1, CHRM3, CHRM5, ADRB1, ADRB2, ADRB3, DRD1, HRH2, HTR4, HTR5A, HTR6, HTR7, ADORA2A, ADORA2B, 123643682 [HTR5]) activates GNAL/123622308 [GNAS]/123622310 [GNAS].
GNAL/123622308 [GNAS]/123622310 [GNAS] activates ADCY1 group (ADCY1, ADCY2, ADCY3, ADCY4, ADCY7, ADCY8, ADCY9).
ADCY1 group is linked to PRKACB/PRKACA via 3',5'-Cyclic AMP.
PRKACB/PRKACA inhibits PLN by phosphorylation.
PLN inhibits ATP2A3/ATP2A2/ATP2A1.
ATP2A3/ATP2A2/ATP2A1 is linked to Calcium cation (relation type not given).
ATP2B4 group (ATP2B4, ATP2B3, ATP2B2, ATP2B1) is linked to Calcium cation (relation type not given).
STIM1/STIM2 activates ORAI1/ORAI2/ORAI3.
ORAI1/ORAI2/ORAI3 is linked to Calcium cation (relation type not given).
SLN group (SLN, MRLN, ARLN, ERLN) inhibits ATP2A3/ATP2A2/ATP2A1.
The complex of VDAC1/VDAC2/VDAC3 + PPIF + SLC25A6 group (SLC25A6, SLC25A5, SLC25A31, SLC25A4) is linked to Calcium cation (relation type not given).
TNNC1/TNNC2 is linked to Calcium cation (relation type not given).
CACNA1C group (CACNA1C, CACNA1D, CACNA1F, CACNA1S) is linked to Calcium cation (relation type not given).
CACNA1C group activates RYR1/RYR2/RYR3.
RYR1/RYR2/RYR3 is linked to Calcium cation (relation type not given).
CACNA1A/CACNA1B/CACNA1E is linked to Calcium cation (relation type not given).
CACNA1G/CACNA1H/CACNA1I is linked to Calcium cation (relation type not given).
CHRNA7 group (CHRNA7, GRIN1, GRIN2A, GRIN2B, GRIN2C, GRIN2D, GRIN3A, GRIN3B, P2RX1, P2RX2, P2RX3, P2RX4, P2RX5, P2RX6, P2RX7) is linked to Calcium cation (relation type not given).
HRC binds TRDN.
HRC binds ATP2A3/ATP2A2/ATP2A1.
PHKG1 group (PHKG1, PHKG2, PHKB, PHKA1) binds CALML3 group (CALML3, CALML5, CALM3, CALML4, CALML6, CALM2, CALM1, 123636681 [CALM]).
CALML3 group activates MYLK2 group (MYLK2, MYLK3, MYLK, MYLK4), PDE1B/PDE1A/PDE1C and ADCY1/ADCY3/ADCY8.
CALML3 group is linked to Calcium cation (relation type not given).
CALML3 group binds NOS1/NOS2/NOS3.
PPP3CC group (PPP3CC, PPP3CA, PPP3CB, PPP3R1, PPP3R2) binds CALML3 group.
PPP3CC group activates NFATC1 group (NFATC1, NFATC2, NFATC3, NFATC4) and TFEB by dephosphorylation.
CAMK1 group (CAMK1, CAMK1G, CAMK2D, CAMK2A, CAMK2B, CAMK2G, CAMK4, 123626382 [CAMK1]) binds CALML3 group.
EGF group (EGF, TGFA, PDGFA, PDGFB, PDGFC, PDGFD, FGF1, FGF2, FGF7, FGF20, FGF17, FGF5, FGF22, FGF18, FGF6, FGF4, FGF3, FGF10, FGF9, FGF8, FGF19, FGF21, FGF23, VEGFA, VEGFB, VEGFD, VEGFC, NGF, HGF, MST1, GDNF) activates EGFR group (EGFR, ERBB2, ERBB3, ERBB4, PDGFRA, PDGFRB, FGFR1, FGFR2, FGFR3, FGFR4, FLT1, FLT4, KDR, NTRK1, NTRK2, NTRK3, MET, MST1R, RET, 123634791 [NTRK1]).
EGFR group activates PLCG1/PLCG2.
PLCG1/PLCG2 is linked to ITPR1/ITPR2/ITPR3 via D-myo-Inositol 1,4,5-trisphosphate.
PLCG1/PLCG2 is linked to PRKCA/PRKCB/PRKCG via Diacylglycerol.
F2R group (F2R, BDKRB1, BDKRB2, CHRM1, CHRM2, CHRM3, ADRA1A, ADRA1B, ADRA1D, HRH1, HTR2C, HTR2B, AGTR1, GRPR, CCKAR, CCKBR, CXCR4, EDNRA, EDNRB, NTSR1, TACR1, TACR2, TACR3, AVPR1A, AVPR1B, OXTR, LHCGR, PTGER1, PTGER3, PTGFR, TBXA2R, PTAFR, TRHR, LTB4R2, CYSLTR2, GRM1, GRM5, 123649230 [HTR2]) activates GNAQ group (GNAQ, GNA11, GNA14, GNA15).
GNAQ group activates PLCB4 group (PLCB4, PLCB1, PLCB2, PLCB3).
PLCB4 group is linked to ITPR1/ITPR2/ITPR3 via D-myo-Inositol 1,4,5-trisphosphate.
PLCB4 group is linked to PRKCA/PRKCB/PRKCG via Diacylglycerol.
123643379 [IGH] group (123643379 [IGH], 123643441 [IGH], 123643449 [IGH], 123643456 [IGH], 123643464 [IGH]) activates PLCG1/PLCG2.
PLCE1 is linked to ITPR1/ITPR2/ITPR3 via D-myo-Inositol 1,4,5-trisphosphate.
PLCE1 is linked to PRKCA/PRKCB/PRKCG via Diacylglycerol.
PLCE1 is linked to 3',5'-Cyclic AMP (relation type not given).
PLCZ1 is linked to ITPR1/ITPR2/ITPR3 via D-myo-Inositol 1,4,5-trisphosphate.
PLCZ1 is linked to PRKCA/PRKCB/PRKCG via Diacylglycerol.
CASQ1/CASQ2 binds the complex of TRDN + ASPH + RYR1/RYR2/RYR3.
PTK2B is linked to Calcium cation (relation type not given).
CD38 is linked to RYR1/RYR2/RYR3 via Cyclic ADP-ribose.
CD38 is linked to ATP and NADH (relation type not given).
CD38 is linked to TPCN1/TPCN2 via Nicotinic acid adenine dinucleotide phosphate.
TPCN1/TPCN2 is linked to Calcium cation (relation type not given).
SPHK1/SPHK2 is linked to Sphingosine 1-phosphate (relation type not given).
1-Phosphatidyl-1D-myo-inositol 3,5-bisphosphate is linked to TPCN1/TPCN2 and MCOLN1/MCOLN2/MCOLN3 (relation type not given).
MCOLN1/MCOLN2/MCOLN3 is linked to Calcium cation (relation type not given).
ITPKC/ITPKB/ITPKA is linked to Calcium cation (relation type not given).

Genes
CACNA1G (123620133): LOW QUALITY PROTEIN: voltage-dependent T-type calcium channel subunit alpha-1G [K04854]
NOS2 (123620296): nitric oxide synthase, inducible [K13241; EC 1.14.13.39]
SPHK1 (123620485): sphingosine kinase 1 isoform X1 [K04718; EC 2.7.1.91]
ATP2A3 (123620633): sarcoplasmic/endoplasmic reticulum calcium ATPase 3 isoform X1 [K05853; EC 7.2.2.10]
P2RX1 (123620634): P2X purinoceptor 1 [K05215]
P2RX5 (123620642): P2X purinoceptor 5 isoform X1 [K05219]
ERBB2 (123620839): receptor tyrosine-protein kinase erbB-2 isoform X1 [K05083; EC 2.7.10.1]
PLCD3 (123621046): 1-phosphatidylinositol 4,5-bisphosphate phosphodiesterase delta-3 isoform X1 [K05857; EC 3.1.4.11]
PRKCA (123621118): protein kinase C alpha type isoform X1 [K02677; EC 2.7.11.13]
NFATC1 (123621580): nuclear factor of activated T-cells, cytoplasmic 1 isoform X1 [K04446]
FLT4 (123621678): vascular endothelial growth factor receptor 3 isoform X1 [K05097; EC 2.7.10.1]
CHRM5 (123621759): muscarinic acetylcholine receptor M5 [K04133]
GNAL (123621827): guanine nucleotide-binding protein G(olf) subunit alpha isoform X1 [K04633]
PLCB4 (123622057): 1-phosphatidylinositol 4,5-bisphosphate phosphodiesterase beta-4 isoform X1 [K05858; EC 3.1.4.11]
PLCB1 (123622065): 1-phosphatidylinositol 4,5-bisphosphate phosphodiesterase beta-1 isoform X1 [K05858; EC 3.1.4.11]
TNNC2 (123622169): troponin C, skeletal muscle [K12042]
123622308: neuroendocrine secretory protein 55-like [K04632]
123622310: guanine nucleotide-binding protein G(s) subunit alpha isoforms short isoform X1 [K04632]
FGF7 (123622454): fibroblast growth factor 7 [K04358]
ADRA1D (123622561): alpha-1D adrenergic receptor [K04137]
NFATC2 (123622732): nuclear factor of activated T-cells, cytoplasmic 2 [K17332]
PLCG1 (123622735): 1-phosphatidylinositol 4,5-bisphosphate phosphodiesterase gamma-1 isoform X1 [K01116; EC 3.1.4.11]
NTSR1 (123622757): neurotensin receptor type 1 [K04211]
MYLK2 (123622844): myosin light chain kinase 2, skeletal/cardiac muscle [K00907; EC 2.7.11.18]
FGFR3 (123622909): fibroblast growth factor receptor 3 isoform X1 [K05094; EC 2.7.10.1]
CALML3 (123623035): calmodulin-like protein 3 [K02183]
CALML5 (123623036): calmodulin-like protein 5 [K02183]
CAMK1 (123623077): calcium/calmodulin-dependent protein kinase type 1 isoform X1 [K08794; EC 2.7.11.17]
DRD1 (123623141): D(1A) dopamine receptor [K04144]
CACNA1D (123623167): voltage-dependent L-type calcium channel subunit alpha-1D [K04851]
TNNC1 (123623191): troponin C, slow skeletal and cardiac muscles [K05865]
MST1R (123623256): macrophage-stimulating protein receptor isoform X1 [K05100; EC 2.7.10.1]
MST1 (123623267): hepatocyte growth factor-like protein isoform X1 [K23441]
FGFR4 (123623468): fibroblast growth factor receptor 4 isoform X1 [K05095; EC 2.7.10.1]
HRH2 (123623497): histamine H2 receptor isoform X1 [K04150]
OXTR (123623505): oxytocin receptor [K04229]
ITPR1 (123623574): inositol 1,4,5-trisphosphate receptor type 1 isoform X1 [K04958]
HRC (123623835): sarcoplasmic reticulum histidine-rich calcium-binding protein [K23450]
FGF21 (123623856): fibroblast growth factor 21 [K22429]
SPHK2 (123623864): sphingosine kinase 2 isoform X1 [K04718; EC 2.7.1.91]
GRIN2D (123623873): glutamate receptor ionotropic, NMDA 2D [K05212]
SLC8A2 (123623895): sodium/calcium exchanger 2 isoform X1 [K05849]
CALM3 (123623919): calmodulin-3 [K02183]
ITPKC (123624304): inositol-trisphosphate 3-kinase C [K00911; EC 2.7.1.127]
PLCB2 (123624366): 1-phosphatidylinositol 4,5-bisphosphate phosphodiesterase beta-2 isoform X1 [K05858; EC 3.1.4.11]
RYR1 (123624371): ryanodine receptor 1 isoform X1 [K04961]
PRKCG (123624654): LOW QUALITY PROTEIN: protein kinase C gamma type [K19663; EC 2.7.11.13]
PDGFRA (123624835): platelet-derived growth factor receptor alpha [K04363; EC 2.7.10.1]
KDR (123624844): vascular endothelial growth factor receptor 2 isoform X1 [K05098; EC 2.7.10.1]
MYLK3 (123625139): myosin light chain kinase 3 isoform X1 [K00907; EC 2.7.11.18]
PHKB (123625145): phosphorylase b kinase regulatory subunit beta isoform X1 [K07190]
NFATC3 (123625176): nuclear factor of activated T-cells, cytoplasmic 3 isoform X1 [K17333]
ADCY7 (123625466): adenylate cyclase type 7 isoform X1 [K08047; EC 4.6.1.1]
PLCG2 (123625473): 1-phosphatidylinositol 4,5-bisphosphate phosphodiesterase gamma-2 [K05859; EC 3.1.4.11]
P2RX2 (123625599): P2X purinoceptor 2 isoform X1 [K05216]
ADORA2A (123625701): LOW QUALITY PROTEIN: adenosine receptor A2a [K04266]
TPCN1 (123626018): two pore channel protein 1 isoform X1 [K16896]
ATP2A2 (123626067): sarcoplasmic/endoplasmic reticulum calcium ATPase 2 isoform X1 [K05853; EC 7.2.2.10]
P2RX7 (123626078): P2X purinoceptor 7 isoform X1 [K05220]
P2RX4 (123626081): P2X purinoceptor 4 [K05218]
ORAI1 (123626085): calcium release-activated calcium channel protein 1 [K16056]
P2RX6 (123626245): P2X purinoceptor 6 isoform X1 [K05221]
NOS1 (123626251): nitric oxide synthase, brain [K13240; EC 1.14.13.39]
FGF20 (123626358): fibroblast growth factor 20 [K04358]
123626382: calcium/calmodulin-dependent protein kinase type 1D isoform X1 [K08794; EC 2.7.11.17]
PPP3CC (123626515): serine/threonine-protein phosphatase 2B catalytic subunit gamma isoform isoform X1 [K04348; EC 3.1.3.16]
VDAC3 (123626606): voltage-dependent anion-selective channel protein 3 isoform X1 [K15041]
ADRA1A (123626643): alpha-1A adrenergic receptor isoform X1 [K04135]
PTK2B (123626648): protein-tyrosine kinase 2-beta isoform X1 [K05871; EC 2.7.10.2]
FGFR1 (123626670): fibroblast growth factor receptor 1 isoform X1 [K04362; EC 2.7.10.1]
ADRB3 (123626686): beta-3 adrenergic receptor [K04143]
FGF17 (123626704): fibroblast growth factor 17 [K04358]
CACNA1S (123626819): voltage-dependent L-type calcium channel subunit alpha-1S [K04857]
CAMK1G (123626821): calcium/calmodulin-dependent protein kinase type 1G [K08794; EC 2.7.11.17]
ATP2B4 (123627012): plasma membrane calcium-transporting ATPase 4 isoform X1 [K05850; EC 7.2.2.10]
CACNA1E (123627022): voltage-dependent R-type calcium channel subunit alpha-1E isoform X1 [K04852]
AVPR1B (123627124): vasopressin V1b receptor [K04227]
PLCD1 (123627239): 1-phosphatidylinositol 4,5-bisphosphate phosphodiesterase delta-1 isoform X1 [K05857; EC 3.1.4.11]
PPP3CA (123627290): serine/threonine-protein phosphatase 2B catalytic subunit alpha isoform isoform X1 [K04348; EC 3.1.3.16]
FGF5 (123627370): fibroblast growth factor 5 isoform X1 [K04358]
ITPKB (123627537): inositol-trisphosphate 3-kinase B isoform X1 [K00911; EC 2.7.1.127]
RYR2 (123627597): ryanodine receptor 2 isoform X1 [K04962]
CHRM3 (123627599): muscarinic acetylcholine receptor M3 [K04131]
TACR3 (123627635): neuromedin-K receptor [K04224]
ARLN (123627637): uncharacterized protein C4orf3 homolog [K26467]
CAMK2D (123627700): calcium/calmodulin-dependent protein kinase type II subunit delta isoform X1 [K04515; EC 2.7.11.17]
EGF (123627755): pro-epidermal growth factor isoform X1 [K04357]
ITPKA (123627920): inositol-trisphosphate 3-kinase A isoform X1 [K00911; EC 2.7.1.127]
SLC25A6 (123628071): ADP/ATP translocase 3 [K05863]
HTR2C (123628101): 5-hydroxytryptamine receptor 2C isoform X1 [K04157]
PHKA1 (123628105): phosphorylase b kinase regulatory subunit alpha, skeletal muscle isoform isoform X1 [K07190]
VEGFD (123628106): vascular endothelial growth factor D isoform X1 [K05449]
ATP2B3 (123628453): LOW QUALITY PROTEIN: plasma membrane calcium-transporting ATPase 3 [K05850; EC 7.2.2.10]
GRPR (123628551): gastrin-releasing peptide receptor [K04169]
SLC25A5 (123628780): ADP/ATP translocase 2 [K05863]
CACNA1F (123628833): voltage-dependent L-type calcium channel subunit alpha-1F isoform X1 [K04853]
AGTR1 (123630151): type-1 angiotensin II receptor [K04166]
MYLK (123630468): myosin light chain kinase, smooth muscle isoform X1 [K00907; EC 2.7.11.18]
CACNA1H (123631435): LOW QUALITY PROTEIN: voltage-dependent T-type calcium channel subunit alpha-1H [K04855]
CALML4 (123631755): calmodulin-like protein 4 [K02183]
TFEB (123631859): transcription factor EB [K15590]
VEGFA (123631928): vascular endothelial growth factor A [K05448]
FGF22 (123632208): fibroblast growth factor 22 [K04358]
ADCY9 (123632319): adenylate cyclase type 9 isoform X1 [K08049; EC 4.6.1.1]
GRIN2A (123632367): glutamate receptor ionotropic, NMDA 2A isoform X1 [K05209]
GRIN3B (123632440): glutamate receptor ionotropic, NMDA 3B [K05214]
PRKCB (123632490): protein kinase C beta type isoform X1 [K19662; EC 2.7.11.13]
ATP2A1 (123632523): sarcoplasmic/endoplasmic reticulum calcium ATPase 1 [K05853; EC 7.2.2.10]
PDGFA (123632534): platelet-derived growth factor subunit A isoform X1 [K04359]
ORAI2 (123632581): protein orai-2 isoform X1 [K16057]
PHKG1 (123632666): phosphorylase b kinase gamma catalytic chain, skeletal muscle/heart isoform [K00871; EC 2.7.11.19]
PHKG2 (123632711): phosphorylase b kinase gamma catalytic chain, liver/testis isoform [K00871; EC 2.7.11.19]
ORAI3 (123632714): protein orai-3 [K16058]
ITPR3 (123632820): inositol 1,4,5-trisphosphate receptor type 3 isoform X1 [K04960]
RYR3 (123632875): ryanodine receptor 3 [K04963]
PLN (123633210): cardiac phospholamban [K05852]
TRDN (123633225): triadin [K23449]
GRM1 (123633346): metabotropic glutamate receptor 1 isoform X1 [K04603]
GNA15 (123633362): guanine nucleotide-binding protein subunit alpha-15 isoform X1 [K04637]
GNA11 (123633418): guanine nucleotide-binding protein subunit alpha-11 [K04635]
TBXA2R (123633528): thromboxane A2 receptor [K04264]
PTAFR (123634315): platelet-activating factor receptor [K04279]
PTGFR (123634696): prostaglandin F2-alpha receptor [K04262]
HTR6 (123634740): 5-hydroxytryptamine receptor 6 [K04162]
NTRK1 (123634790): high affinity nerve growth factor receptor [K03176; EC 2.7.10.1]
123634791: high affinity nerve growth factor receptor-like [K03176; EC 2.7.10.1]
CALML6 (123634905): LOW QUALITY PROTEIN: calmodulin-like protein 6 [K02183]
NGF (123635087): beta-nerve growth factor isoform X1 [K02582]
CASQ2 (123635089): calsequestrin-2 [K23445]
CASQ1 (123635185): calsequestrin-1 [K23468]
MCOLN1 (123635291): mucolipin-1 isoform X1 [K04992]
MCOLN3 (123635463): mucolipin-3 [K04994]
MCOLN2 (123635464): mucolipin-2 isoform X1 [K04993]
PRKACB (123635476): cAMP-dependent protein kinase catalytic subunit beta isoform X1 [K04345; EC 2.7.11.11]
PTGER3 (123635520): prostaglandin E2 receptor EP3 subtype isoform X1 [K04260]
LHCGR (123636433): lutropin-choriogonadotropic hormone receptor [K04248]
CCKAR (123636514): cholecystokinin receptor type A [K04194]
ADCY3 (123636670): adenylate cyclase type 3 [K08043; EC 4.6.1.1]
123636681: calmodulin-alpha-like [K02183]
SLC8A1 (123636834): sodium/calcium exchanger 1 isoform X1 [K05849]
CALM2 (123636893): calmodulin-2 [K02183]
PPP3R1 (123636996): calcineurin subunit B type 1 [K06268]
TGFA (123637024): protransforming growth factor alpha isoform X1 [K08774]
TACR1 (123637098): substance-P receptor [K04222]
CD38 (123637315): ADP-ribosyl cyclase/cyclic ADP-ribose hydrolase 1 [K01242; EC 3.2.2.6, 2.4.99.20]
STIM2 (123637351): stromal interaction molecule 2 [K18196]
CACNA1A (123637429): voltage-dependent P/Q-type calcium channel subunit alpha-1A isoform X1 [K04344]
SLC25A31 (123637707): ADP/ATP translocase 4 [K05863]
PRKACA (123637748): cAMP-dependent protein kinase catalytic subunit alpha isoform X1 [K04345; EC 2.7.11.11]
VDAC1 (123637772): voltage-dependent anion-selective channel protein 1 [K05862]
PTGER1 (123637820): prostaglandin E2 receptor EP1 subtype [K04258]
FGF1 (123637917): fibroblast growth factor 1 [K18496]
FGF18 (123637964): fibroblast growth factor 18 [K04358]
CAMK2A (123638072): calcium/calmodulin-dependent protein kinase type II subunit alpha [K04515; EC 2.7.11.17]
PDGFRB (123638073): platelet-derived growth factor receptor beta isoform X1 [K05089; EC 2.7.10.1]
ADRB2 (123638093): beta-2 adrenergic receptor [K04142]
ATP2B2 (123638112): plasma membrane calcium-transporting ATPase 2 isoform X1 [K05850; EC 7.2.2.10]
MYLK4 (123638169): myosin light chain kinase family member 4 [K00907; EC 2.7.11.18]
EDNRA (123638469): endothelin-1 receptor [K04197]
PDGFC (123638516): platelet-derived growth factor C [K05450]
SLC25A4 (123638639): ADP/ATP translocase 1 [K05863]
VEGFC (123638671): vascular endothelial growth factor C [K05449]
FGF2 (123638827): LOW QUALITY PROTEIN: fibroblast growth factor 2 [K18497]
ADRA1B (123638882): alpha-1B adrenergic receptor [K04136]
HTR4 (123638899): 5-hydroxytryptamine receptor 4 isoform X1 [K04160]
HRH1 (123638901): histamine H1 receptor [K04149]
PDGFB (123639237): platelet-derived growth factor subunit B isoform X1 [K17386]
ATP2B1 (123639459): plasma membrane calcium-transporting ATPase 1 isoform X1 [K05850; EC 7.2.2.10]
AVPR1A (123639567): vasopressin V1a receptor [K04226]
ERBB3 (123639666): receptor tyrosine-protein kinase erbB-3 [K05084; EC 2.7.10.1]
PDE1B (123639689): calcium/calmodulin-dependent 3',5'-cyclic nucleotide phosphodiesterase 1B isoform X1 [K13755; EC 3.1.4.17]
ITPR2 (123639915): inositol 1,4,5-trisphosphate receptor type 2 isoform X1 [K04959]
GRIN2B (123639979): glutamate receptor ionotropic, NMDA 2B [K05210]
FGF23 (123640148): fibroblast growth factor 23 [K22428]
CACNA1C (123640189): voltage-dependent L-type calcium channel subunit alpha-1C isoform X1 [K04850]
SLC8A3 (123640278): sodium/calcium exchanger 3 isoform X1 [K05849]
CACNA1I (123640335): voltage-dependent T-type calcium channel subunit alpha-1I [K04856]
PLCZ1 (123640691): 1-phosphatidylinositol 4,5-bisphosphate phosphodiesterase zeta-1 [K05861; EC 3.1.4.11]
FGF6 (123640719): fibroblast growth factor 6 [K04358]
SLN (123640999): sarcolipin [K22642]
CHRM1 (123641300): muscarinic acetylcholine receptor M1 [K04129]
PLCB3 (123641430): 1-phosphatidylinositol 4,5-bisphosphate phosphodiesterase beta-3 isoform X1 [K05858; EC 3.1.4.11]
VEGFB (123641432): vascular endothelial growth factor B isoform X1 [K16858]
PDGFD (123641878): platelet-derived growth factor D [K05450]
FGF4 (123641892): fibroblast growth factor 4 [K04358]
FGF3 (123642170): fibroblast growth factor 3 [K04358]
FGF19 (123642172): fibroblast growth factor 19 [K22603]
GRM5 (123642238): metabotropic glutamate receptor 5 isoform X1 [K04604]
STIM1 (123642324): stromal interaction molecule 1 isoform X1 [K16059]
CCKBR (123642350): LOW QUALITY PROTEIN: gastrin/cholecystokinin type B receptor [K04195]
P2RX3 (123642698): P2X purinoceptor 3 [K05217]
TPCN2 (123642805): two pore channel protein 2 isoform X1 [K14077]
PDE1A (123643211): calcium/calmodulin-dependent 3',5'-cyclic nucleotide phosphodiesterase 1A isoform X1 [K13755; EC 3.1.4.17]
CXCR4 (123643287): C-X-C chemokine receptor type 4 [K04189]
123643379: LOW QUALITY PROTEIN: uncharacterized protein LOC123643379 [K06856]
123643441: immunoglobulin gamma-1 heavy chain-like [K06856]
123643449: immunoglobulin delta heavy chain-like [K06856]
123643456: immunoglobulin epsilon heavy chain-like [K06856]
123643464: uncharacterized protein LOC123643464 [K06856]
ERBB4 (123643488): receptor tyrosine-protein kinase erbB-4 isoform X1 [K05085; EC 2.7.10.1]
123643682: 5-hydroxytryptamine receptor 5 [K04161]
HTR2B (123643858): 5-hydroxytryptamine receptor 2B [K04157]
PLCD4 (123644007): 1-phosphatidylinositol 4,5-bisphosphate phosphodiesterase delta-4 isoform X1 [K05857; EC 3.1.4.11]
ADCY8 (123644339): adenylate cyclase type 8 isoform X1 [K08048; EC 4.6.1.1]
TRHR (123644531): thyrotropin-releasing hormone receptor [K04282]
ASPH (123644702): aspartyl/asparaginyl beta-hydroxylase isoform X1 [K00476; EC 1.14.11.16]
BDKRB1 (123644885): B1 bradykinin receptor [K03915]
BDKRB2 (123644886): B2 bradykinin receptor [K03916]
NTRK3 (123645162): NT-3 growth factor receptor isoform X1 [K05101; EC 2.7.10.1]
CHRNA7 (123645215): neuronal acetylcholine receptor subunit alpha-7 [K04809]
GRIN1 (123645581): glutamate receptor ionotropic, NMDA 1 [K05208]
CALM1 (123645611): calmodulin-1 [K02183]
GRIN3A (123645739): glutamate receptor ionotropic, NMDA 3A [K05213]
PPP3R2 (123645740): calcineurin subunit B type 2 [K06268]
NTRK2 (123645777): BDNF/NT-3 growth factors receptor isoform X1 [K04360; EC 2.7.10.1]
GNA14 (123646016): guanine nucleotide-binding protein subunit alpha-14 isoform X1 [K04636]
GNAQ (123646308): guanine nucleotide-binding protein G(q) subunit alpha [K04634]
CACNA1B (123646347): voltage-dependent N-type calcium channel subunit alpha-1B isoform X1 [K04849]
MET (123646854): hepatocyte growth factor receptor isoform X1 [K05099; EC 2.7.10.1]
CHRM2 (123646880): muscarinic acetylcholine receptor M2 [K04130]
PDE1C (123647146): calcium/calmodulin-dependent 3',5'-cyclic nucleotide phosphodiesterase 1C isoform X1 [K13755; EC 3.1.4.17]
HGF (123647201): hepatocyte growth factor isoform X1 [K05460]
ADCY1 (123647256): adenylate cyclase type 1 [K08041; EC 4.6.1.1]
HTR5A (123647286): 5-hydroxytryptamine receptor 5A [K04161]
EGFR (123647442): epidermal growth factor receptor isoform X1 [K04361; EC 2.7.10.1]
NOS3 (123647518): nitric oxide synthase, endothelial [K13242; EC 1.14.13.39]
CAMK2B (123647608): calcium/calmodulin-dependent protein kinase type II subunit beta isoform X1 [K04515; EC 2.7.11.17]
ADCY2 (123648063): adenylate cyclase type 2 [K08042; EC 4.6.1.1]
GDNF (123648068): glial cell line-derived neurotrophic factor isoform X1 [K05452]
FGF10 (123648417): fibroblast growth factor 10 [K04358]
CAMK4 (123648496): calcium/calmodulin-dependent protein kinase type IV isoform X1 [K05869; EC 2.7.11.17]
F2R (123648568): proteinase-activated receptor 1 [K03914]
FLT1 (123648918): vascular endothelial growth factor receptor 1 isoform X1 [K05096; EC 2.7.10.1]
EDNRB (123648979): endothelin receptor type B [K04198]
FGF9 (123649197): fibroblast growth factor 9 [K04358]
CYSLTR2 (123649207): cysteinyl leukotriene receptor 2 [K04323]
123649230: 5-hydroxytryptamine receptor 2 [K04157]
MRLN (123649699): myoregulin [K22643]
RET (123649762): proto-oncogene tyrosine-protein kinase receptor Ret [K05126; EC 2.7.10.1]
HTR7 (123649961): 5-hydroxytryptamine receptor 7 [K04163]
FGF8 (123650103): fibroblast growth factor 8 isoform X1 [K04358]
ADRB1 (123650240): beta-1 adrenergic receptor [K04141]
PLCE1 (123650260): 1-phosphatidylinositol 4,5-bisphosphate phosphodiesterase epsilon-1 [K05860; EC 3.1.4.11]
VDAC2 (123650270): voltage-dependent anion-selective channel protein 2 [K15040]
CAMK2G (123650285): calcium/calmodulin-dependent protein kinase type II subunit gamma isoform X1 [K04515; EC 2.7.11.17]
PPP3CB (123650296): serine/threonine-protein phosphatase 2B catalytic subunit beta isoform isoform X1 [K04348; EC 3.1.3.16]
PPIF (123650352): peptidyl-prolyl cis-trans isomerase F, mitochondrial [K09565; EC 5.2.1.8]
MCU (123650367): calcium uniporter protein, mitochondrial [K20858]
TACR2 (123650435): substance-K receptor isoform X1 [K04223]
FGFR2 (123650464): LOW QUALITY PROTEIN: fibroblast growth factor receptor 2 [K05093; EC 2.7.10.1]
ADORA2B (123650568): adenosine receptor A2b [K04267]
NFATC4 (123650673): nuclear factor of activated T-cells, cytoplasmic 4 isoform X1 [K17334]
ADCY4 (123650680): adenylate cyclase type 4 isoform X1 [K08044; EC 4.6.1.1]
LTB4R2 (123650705): leukotriene B4 receptor 2 [K04297]
GRIN2C (123650764): glutamate receptor ionotropic, NMDA 2C [K05211]
ERLN (123650802): small integral membrane protein 6 [K26468]

Compounds on the reference map, across all species
ATP; NADH; Calcium cation; Diacylglycerol; 3',5'-Cyclic AMP; D-myo-Inositol 1,4,5-trisphosphate; Sodium cation; Sphingosine 1-phosphate; 1-Phosphatidyl-1D-myo-inositol 3,5-bisphosphate; Cyclic ADP-ribose; Nicotinic acid adenine dinucleotide phosphate

Related pathways
MAPK signaling pathway; Phosphatidylinositol signaling system; Apoptosis; Long-term potentiation; Long-term depression
